Organism: Sphaerotilus natans subsp. natans DSM 6575. Proteins placed by automatic annotation (unreviewed entries).

Other members. Genes: X805_32670 (A0A059KIA1)

Pathway: siroheme biosynthesis (porphyrin-containing compound metabolism) in Sphaerotilus natans subsp. natans DSM 6575.
